Organism: Aliirhizobium wenxiniae. Proteins placed by automatic annotation (unreviewed entries).

Sub-pathway: UMP from uracil
Step 1 of 1: uracil phosphoribosyltransferase (EC 2.4.2.9). Genes: upp (HNQ72_002937, A0A7X0D088)
  UMP + diphosphate = 5-phospho-alpha-D-ribose 1-diphosphate + uracil [RHEA:13017]

Pathway: UMP biosynthesis via salvage pathway (pyrimidine metabolism) in Aliirhizobium wenxiniae.
